Type X secretion system in Ilumatobacter coccineus YM16-304

Genome GCF_000348785.1 (Actinomycetota); 1 of 6 orthologous groups present.

- ChiX, Type X secretion system peptidoglycan hydrolase component ChiX (COG6078): YM304_RS14455 (WP_154723472.1, 422 aa)
Not found in this genome: ChiW (COG6077), ChiY (COG6079), ChiZ (COG6080), LydA (COG6081), ZliS (COG3926)
